A KEGG organism pathway
Organism: Halopseudomonas phragmitis (Prokaryotes > Bacteria > other Gammaproteobacteria > Halopseudomonas)
Genes are placed on KEGG's reference pathway by orthology. The organism may not use every step.
Only part of this genome's gene assignments is listed here.

## Reactions
  Acetyl-CoA <=> Acetoacetyl-CoA. 2 Acetyl-CoA <=> CoA + Acetoacetyl-CoA (R00238, EC 2.3.1.9). Catalysed by acetyl-CoA C-acetyltransferase: BVH74_01995, BVH74_07915, BVH74_10995, BVH74_17605, BVH74_17635.
  Acetoacetate => Acetoacetyl-CoA. ATP + Acetoacetate + CoA <=> AMP + Diphosphate + Acetoacetyl-CoA (R01357, EC 6.2.1.16). Catalysed by acetoacetyl-CoA synthetase: BVH74_16650.
  Succinate <=> Fumarate. Quinone + Succinate <=> Hydroquinone + Fumarate (R02164, EC 1.3.5.1). Catalysed by succinate dehydrogenase flavoprotein subunit: BVH74_15795; succinate dehydrogenase iron-sulfur subunit: sdhB (BVH74_15790); succinate dehydrogenase cytochrome b subunit: BVH74_15805; succinate dehydrogenase membrane anchor subunit: BVH74_15800.
  Pyruvate => (S)-2-Acetolactate. (S)-2-Acetolactate + CO2 <=> 2 Pyruvate (R00226, EC 2.2.1.6). Catalysed by acetolactate synthase I/II/III large subunit: BVH74_01755.
  Diacetyl => (S)-Acetoin. Diacetyl + NADH + H+ <=> (S)-Acetoin + NAD+ (R09078, EC 1.1.1.304). Catalysed by meso-butanediol dehydrogenase / (S,S)-butanediol dehydrogenase / diacetyl reductase: BVH74_17730.
  (S)-Acetoin <=> (S,S)-Butane-2,3-diol. (S,S)-Butane-2,3-diol + NAD+ <=> (S)-Acetoin + NADH + H+ (R03707, EC 1.1.1.76). Catalysed by meso-butanediol dehydrogenase / (S,S)-butanediol dehydrogenase / diacetyl reductase: BVH74_17730.
  Butanal => Butanoyl-CoA. Butanal + CoA + NAD+ <=> Butanoyl-CoA + NADH + H+ (R01172, EC 1.2.1.10, 1.2.1.87). Catalysed by acetaldehyde dehydrogenase: BVH74_16345; acetaldehyde/propanal dehydrogenase: BVH74_17965.
  Crotonoyl-CoA <=> (S)-3-Hydroxybutanoyl-CoA. (S)-3-Hydroxybutanoyl-CoA <=> Crotonoyl-CoA + H2O (R03026, EC 4.2.1.17). Catalysed by enoyl-CoA hydratase: BVH74_17895.
  Glutaconyl-1-CoA => Crotonoyl-CoA. Glutaconyl-1-CoA <=> Crotonoyl-CoA + CO2 (R03028, EC 1.3.8.6, 7.2.4.5). Catalysed by carboxybiotin decarboxylase: BVH74_10360.
  meso-2,3-Butanediol <=> (R)-Acetoin. meso-2,3-Butanediol + NAD+ <=> (R)-Acetoin + NADH + H+ (R10505, EC 1.1.1.-). Catalysed by meso-butanediol dehydrogenase / (S,S)-butanediol dehydrogenase / diacetyl reductase: BVH74_17730.

Name of this pathway: Butanoate metabolism - Halopseudomonas phragmitis
KEGG pathway ppha00650
Class: Metabolism > Carbohydrate metabolism
